# Sevir.9G526200 targets

Organism: Setaria viridis
Source: PlantRegMap
Method: promoter motif matches that lie in conserved elements or pass the FunTFBS conservation filter

Targets with a functional binding site (FunTFBS) (288):
Sevir.9G355500 Sevir.9G284400 Sevir.6G212000 Sevir.1G322200 Sevir.9G226900 Sevir.9G055500 Sevir.8G049700 Sevir.5G386900 Sevir.3G402800 Sevir.1G134900 Sevir.1G025800 Sevir.4G008200 Sevir.5G107800 Sevir.3G283900 Sevir.3G211800 Sevir.7G211600 Sevir.6G186700 Sevir.5G303500 Sevir.3G000600 Sevir.1G262900 Sevir.7G026200 Sevir.8G000800 Sevir.9G045900 Sevir.2G055900 Sevir.9G537800
Sevir.8G073700 Sevir.6G009900 Sevir.4G081700 Sevir.7G198800 Sevir.3G088100 Sevir.7G214700 Sevir.3G342300 Sevir.1G376500 Sevir.2G020500 Sevir.9G450800 Sevir.2G455300 Sevir.5G191100 Sevir.6G047500 Sevir.7G070500 Sevir.7G239800 Sevir.7G323200 Sevir.3G163900 Sevir.1G228800 Sevir.5G317700 Sevir.6G206600 Sevir.9G439500 Sevir.1G029200 Sevir.9G287100 Sevir.3G222100 Sevir.1G176000
Sevir.9G176800 Sevir.5G189000 Sevir.9G321100 Sevir.2G067900 Sevir.1G273900 Sevir.9G151700 Sevir.2G034800 Sevir.8G220100 Sevir.9G465200 Sevir.2G434000 Sevir.5G331200 Sevir.9G531800 Sevir.3G388200 Sevir.4G008100 Sevir.9G378300 Sevir.4G094700 Sevir.3G171900 Sevir.2G382300 Sevir.9G123000 Sevir.2G053900 Sevir.3G284100 Sevir.9G394300 Sevir.2G012900 Sevir.7G172500 Sevir.5G026800
Sevir.9G350000 Sevir.5G416500 Sevir.9G506100 Sevir.2G295100 Sevir.5G360800 Sevir.1G360300 Sevir.5G100200 Sevir.6G224300 Sevir.6G022200 Sevir.5G070100 Sevir.5G321300 Sevir.2G097200 Sevir.7G305500 Sevir.1G241000 Sevir.5G397900 Sevir.4G021300 Sevir.5G036800 Sevir.3G059900 Sevir.5G003900 Sevir.3G298900 Sevir.9G328100 Sevir.2G373100 Sevir.2G292300 Sevir.9G387100 Sevir.9G125200
Sevir.5G352700 Sevir.3G055200 Sevir.9G225300 Sevir.9G410900 Sevir.4G286500 Sevir.7G299000 Sevir.6G246100 Sevir.7G330000 Sevir.2G407900 Sevir.1G022800 Sevir.9G283900 Sevir.9G444500 Sevir.2G265800 Sevir.2G408000 Sevir.4G149900 Sevir.7G097000 Sevir.1G005500 Sevir.2G091100 Sevir.7G177200 Sevir.1G377400 Sevir.4G198400 Sevir.6G036900 Sevir.9G418700 Sevir.2G183800 Sevir.4G050700
Sevir.9G061200 Sevir.4G238900 Sevir.6G185300 Sevir.7G065100 Sevir.2G455200 Sevir.7G171400 Sevir.2G182200 Sevir.1G092200 Sevir.5G177500 Sevir.3G063000 Sevir.9G454300 Sevir.7G143700 Sevir.9G015900 Sevir.9G074100 Sevir.2G401000 Sevir.1G362800 Sevir.5G471500 Sevir.2G294300 Sevir.9G468600 Sevir.6G080200 Sevir.3G378700 Sevir.2G027100 Sevir.5G373900 Sevir.4G094800 Sevir.3G303100
Sevir.3G164000 Sevir.9G295200 Sevir.2G020900 Sevir.6G213900 Sevir.4G192500 Sevir.9G320200 Sevir.3G397500 Sevir.1G140100 Sevir.5G061300 Sevir.2G027000 Sevir.3G092300 Sevir.9G537700 Sevir.5G176600 Sevir.2G196500 Sevir.7G104300 Sevir.9G032500 Sevir.5G049700 Sevir.9G526100 Sevir.1G203800 Sevir.5G386400 Sevir.1G268200 Sevir.1G385600 Sevir.5G428900 Sevir.2G284100 Sevir.6G064800
Sevir.3G393600 Sevir.5G177400 Sevir.7G231300 Sevir.4G185500 Sevir.9G088600 Sevir.7G320600 Sevir.7G214800 Sevir.7G336000 Sevir.9G436800 Sevir.9G543000 Sevir.4G013700 Sevir.8G229700 Sevir.3G229400 Sevir.4G012400 Sevir.2G404300 Sevir.7G309700 Sevir.1G313800 Sevir.9G193700 Sevir.2G372400 Sevir.9G214800 Sevir.9G387200 Sevir.4G108700 Sevir.1G088400 Sevir.9G098000 Sevir.5G183400
Sevir.2G002400 Sevir.2G019000 Sevir.4G026200 Sevir.7G187200 Sevir.9G301700 Sevir.5G265500 Sevir.7G164000 Sevir.2G188700 Sevir.3G144100 Sevir.6G258900 Sevir.9G549000 Sevir.2G357000 Sevir.7G258600 Sevir.8G248000 Sevir.9G203800 Sevir.1G277300 Sevir.9G583700 Sevir.8G118300 Sevir.4G172600 Sevir.5G468600 Sevir.3G387600 Sevir.9G388600 Sevir.2G407800 Sevir.5G333600 Sevir.3G276800
Sevir.3G007700 Sevir.7G291800 Sevir.8G055100 Sevir.8G246700 Sevir.4G012300 Sevir.9G433000 Sevir.9G256100 Sevir.8G055200 Sevir.5G475300 Sevir.9G485100 Sevir.9G571000 Sevir.5G357600 Sevir.4G089400 Sevir.1G188600 Sevir.2G348600 Sevir.5G407100 Sevir.1G284600 Sevir.4G050800 Sevir.3G231000 Sevir.1G005600 Sevir.6G112000 Sevir.4G056000 Sevir.4G234700 Sevir.5G142600 Sevir.9G463800
Sevir.9G220100 Sevir.5G376700 Sevir.9G581500 Sevir.3G417000 Sevir.7G246100 Sevir.3G424900 Sevir.9G023700 Sevir.9G176900 Sevir.8G080000 Sevir.5G394000 Sevir.9G507100 Sevir.3G116900 Sevir.1G350300 Sevir.3G276400 Sevir.1G092400 Sevir.7G323300 Sevir.5G275300 Sevir.3G339800 Sevir.2G051800 Sevir.2G332700 Sevir.1G307300 Sevir.1G376400 Sevir.9G463700 Sevir.9G518000 Sevir.1G054400
Sevir.9G181700 Sevir.1G013400 Sevir.1G076600 Sevir.5G333700 Sevir.1G088300 Sevir.9G123900 Sevir.7G138600 Sevir.4G167100 Sevir.6G107500 Sevir.4G296100 Sevir.5G349000 Sevir.7G323500 Sevir.7G328400

Targets with a motif in a conserved element (1470):
Sevir.3G018000 Sevir.5G219400 Sevir.8G180100 Sevir.5G043300 Sevir.1G370900 Sevir.6G103300 Sevir.6G147800 Sevir.7G096600 Sevir.2G069300 Sevir.5G410700 Sevir.8G011500 Sevir.1G379700 Sevir.2G377600 Sevir.9G196500 Sevir.J000200 Sevir.9G104100 Sevir.9G019000 Sevir.9G517700 Sevir.5G307200 Sevir.2G236600 Sevir.5G065700 Sevir.3G075300 Sevir.8G148400 Sevir.9G409900 Sevir.4G155400
Sevir.3G105200 Sevir.3G152700 Sevir.5G165500 Sevir.1G380700 Sevir.9G479700 Sevir.5G056500 Sevir.6G191000 Sevir.9G187100 Sevir.2G018300 Sevir.2G443200 Sevir.9G361800 Sevir.9G519900 Sevir.8G175400 Sevir.2G301300 Sevir.3G418000 Sevir.5G188100 Sevir.4G250100 Sevir.5G353200 Sevir.3G327100 Sevir.2G305800 Sevir.3G260900 Sevir.6G026300 Sevir.3G341100 Sevir.6G092700 Sevir.5G380500
Sevir.6G204100 Sevir.2G268900 Sevir.5G262500 Sevir.2G439900 Sevir.4G254900 Sevir.4G057200 Sevir.1G349800 Sevir.2G073000 Sevir.3G128500 Sevir.1G338600 Sevir.2G349100 Sevir.5G282700 Sevir.2G129100 Sevir.2G008000 Sevir.2G061100 Sevir.1G253500 Sevir.1G244500 Sevir.7G220700 Sevir.5G074000 Sevir.2G095500 Sevir.2G267600 Sevir.6G074000 Sevir.5G351100 Sevir.2G238000 Sevir.3G189700
Sevir.9G502200 Sevir.5G304300 Sevir.3G054500 Sevir.2G236700 Sevir.8G045300 Sevir.9G425600 Sevir.1G000300 Sevir.9G084600 Sevir.8G230900 Sevir.1G096200 Sevir.6G057400 Sevir.5G116800 Sevir.9G532500 Sevir.1G286500 Sevir.9G152000 Sevir.9G212700 Sevir.9G201600 Sevir.4G026600 Sevir.9G001600 Sevir.2G418000 Sevir.5G313500 Sevir.5G255300 Sevir.2G184800 Sevir.1G311500 Sevir.9G439900
Sevir.7G088700 Sevir.2G251300 Sevir.5G354500 Sevir.7G166200 Sevir.9G259500 Sevir.2G437800 Sevir.4G271800 Sevir.9G257100 Sevir.4G216300 Sevir.5G113000 Sevir.9G564800 Sevir.9G418800 Sevir.9G071400 Sevir.7G225100 Sevir.7G241000 Sevir.7G260000 Sevir.2G203100 Sevir.3G180500 Sevir.1G143600 Sevir.2G222500 Sevir.4G105600 Sevir.5G266200 Sevir.5G061100 Sevir.2G260700 Sevir.5G091600
Sevir.9G433100 Sevir.5G063100 Sevir.2G054200 Sevir.9G004000 Sevir.4G211000 Sevir.1G365900 Sevir.1G046400 Sevir.9G547300 Sevir.5G130200 Sevir.6G010100 Sevir.4G297200 Sevir.7G325600 Sevir.9G411900 Sevir.1G357700 Sevir.9G322200 Sevir.2G418100 Sevir.2G247700 Sevir.3G344100 Sevir.9G091300 Sevir.3G377600 Sevir.5G040500 Sevir.9G449100 Sevir.1G222000 Sevir.3G201800 Sevir.2G059700
Sevir.5G194300 Sevir.3G283500 Sevir.9G152400 Sevir.7G332300 Sevir.9G129000 Sevir.2G115700 Sevir.9G117900 Sevir.3G080200 Sevir.9G110600 Sevir.9G066000 Sevir.5G018900 Sevir.9G505700 Sevir.7G273700 Sevir.5G378400 Sevir.5G399000 Sevir.3G197600 Sevir.5G025200 Sevir.2G085200 Sevir.5G340900 Sevir.3G268200 Sevir.9G166800 Sevir.5G345900 Sevir.4G289500 Sevir.5G126500 Sevir.9G017400
Sevir.3G326200 Sevir.9G472400 Sevir.2G331600 Sevir.9G457200 Sevir.9G534400 Sevir.3G299700 Sevir.4G150200 Sevir.3G415100 Sevir.3G361300 Sevir.7G125500 Sevir.3G231900 Sevir.4G127600 Sevir.9G423900 Sevir.7G284300 Sevir.1G098600 Sevir.9G424400 Sevir.9G341300 Sevir.6G166100 Sevir.9G005700 Sevir.7G012400 Sevir.6G203000 Sevir.5G319500 Sevir.7G295100 Sevir.1G084100 Sevir.3G373600
Sevir.7G298400 Sevir.7G202400 Sevir.5G139800 Sevir.9G442200 Sevir.6G067700 Sevir.9G179500 Sevir.4G057800 Sevir.5G102400 Sevir.5G218400 Sevir.4G087000 Sevir.2G011000 Sevir.2G288800 Sevir.2G269100 Sevir.2G397100 Sevir.7G338900 Sevir.1G356100 Sevir.1G329700 Sevir.5G264800 Sevir.7G265500 Sevir.2G394600 Sevir.3G167800 Sevir.9G151600 Sevir.2G395500 Sevir.3G056900 Sevir.2G366900
Sevir.5G381100 Sevir.5G275000 Sevir.1G156300 Sevir.3G361600 Sevir.1G212600 Sevir.5G375400 Sevir.5G295300 Sevir.5G297100 Sevir.2G238700 Sevir.4G154400 Sevir.7G112200 Sevir.9G263800 Sevir.2G239800 Sevir.2G274600 Sevir.1G359200 Sevir.9G160600 Sevir.2G351900 Sevir.1G257600 Sevir.3G040400 Sevir.2G005100 Sevir.8G006000 Sevir.7G141400 Sevir.9G189300 Sevir.5G324400 Sevir.9G060900
Sevir.9G139900 Sevir.5G120100 Sevir.4G040600 Sevir.2G296300 Sevir.9G505900 Sevir.7G112700 Sevir.9G389500 Sevir.5G091500 Sevir.7G229100 Sevir.7G142900 Sevir.5G363800 Sevir.3G223000 Sevir.4G091800 Sevir.8G085600 Sevir.1G364100 Sevir.1G109300 Sevir.J001400 Sevir.2G323200 Sevir.5G126400 Sevir.4G147200 Sevir.5G108400 Sevir.1G218600 Sevir.9G145900 Sevir.9G467600 Sevir.1G348200
Sevir.7G167700 Sevir.9G534500 Sevir.1G228000 Sevir.9G135400 Sevir.4G232700 Sevir.7G286000 Sevir.3G226000 Sevir.4G018600 Sevir.5G370500 Sevir.2G363600 Sevir.3G075600 Sevir.1G117200 Sevir.2G296500 Sevir.8G094700 Sevir.3G192200 Sevir.5G142400 Sevir.2G187000 Sevir.9G089500 Sevir.2G028800 Sevir.1G355300 Sevir.8G035800 Sevir.5G345700 Sevir.5G399700 Sevir.9G229100 Sevir.3G231700
Sevir.6G113500 Sevir.5G411400 Sevir.5G237700 Sevir.6G260100 Sevir.5G282500 Sevir.9G067300 Sevir.5G212500 Sevir.3G056800 Sevir.3G167500 Sevir.6G047300 Sevir.1G078800 Sevir.9G109700 Sevir.9G470800 Sevir.2G107000 Sevir.5G236100 Sevir.3G316400 Sevir.1G046900 Sevir.4G220500 Sevir.1G080500 Sevir.3G277500 Sevir.9G153100 Sevir.3G196300 Sevir.9G096000 Sevir.1G035400 Sevir.7G041400
Sevir.9G205300 Sevir.5G427100 Sevir.1G095000 Sevir.7G218100 Sevir.9G059000 Sevir.9G335000 Sevir.2G421500 Sevir.5G027900 Sevir.5G379100 Sevir.3G139800 Sevir.9G310600 Sevir.9G461400 Sevir.4G001100 Sevir.9G080500 Sevir.4G091700 Sevir.9G432600 Sevir.5G336800 Sevir.2G314500 Sevir.5G135000 Sevir.1G215000 Sevir.8G107800 Sevir.2G361700 Sevir.7G134300 Sevir.5G290400 Sevir.3G128400
Sevir.6G002200 Sevir.3G363200 Sevir.3G359400 Sevir.1G275700 Sevir.8G034000 Sevir.9G124400 Sevir.9G040700 Sevir.4G123400 Sevir.7G094800 Sevir.4G170000 Sevir.3G170200 Sevir.9G499400 Sevir.7G273800 Sevir.9G441000 Sevir.4G228400 Sevir.4G270500 Sevir.4G235800 Sevir.9G539700 Sevir.9G064100 Sevir.3G067400 Sevir.4G229300 Sevir.1G243500 Sevir.3G264200 Sevir.7G187000 Sevir.2G329900
Sevir.3G186400 Sevir.3G343900 Sevir.6G035300 Sevir.8G174200 Sevir.6G187000 Sevir.7G198400 Sevir.9G216200 Sevir.2G062300 Sevir.5G324000 Sevir.9G108600 Sevir.9G425700 Sevir.3G410700 Sevir.8G015800 Sevir.7G183500 Sevir.5G197600 Sevir.3G040500 Sevir.5G264200 Sevir.1G201900 Sevir.9G033500 Sevir.5G067800 Sevir.1G298900 Sevir.6G046700 Sevir.1G084300 Sevir.7G155800 Sevir.7G033500
Sevir.7G024500 Sevir.5G011900 Sevir.5G390900 Sevir.1G348100 Sevir.1G363500 Sevir.1G000600 Sevir.5G278100 Sevir.6G171000 Sevir.3G358800 Sevir.2G032100 Sevir.8G004900 Sevir.1G232900 Sevir.1G009500 Sevir.2G347100 Sevir.3G371100 Sevir.1G032100 Sevir.9G302300 Sevir.1G328100 Sevir.9G090500 Sevir.9G006300 Sevir.3G237700 Sevir.8G156900 Sevir.6G010600 Sevir.1G367400 Sevir.8G180200
Sevir.2G097500 Sevir.9G062900 Sevir.2G335400 Sevir.1G055400 Sevir.9G493900 Sevir.1G320100 Sevir.3G091800 Sevir.2G090100 Sevir.9G196100 Sevir.3G309600 Sevir.1G024600 Sevir.9G213900 Sevir.1G031500 Sevir.5G094100 Sevir.3G007000 Sevir.2G417900 Sevir.2G334600 Sevir.3G015900 Sevir.5G359800 Sevir.7G235100 Sevir.7G293700 Sevir.8G054600 Sevir.1G370700 Sevir.2G030800 Sevir.6G232100
Sevir.9G015300 Sevir.6G232800 Sevir.9G132800 Sevir.9G067800 Sevir.9G407000 Sevir.9G233300 Sevir.1G283200 Sevir.3G156600 Sevir.1G269500 Sevir.9G029000 Sevir.4G067600 Sevir.3G000700 Sevir.7G245600 Sevir.4G269200 Sevir.5G095700 Sevir.6G024700 Sevir.2G063300 Sevir.8G156500 Sevir.2G202200 Sevir.6G071800 Sevir.6G058200 Sevir.1G130300 Sevir.2G135300 Sevir.5G283600 Sevir.3G181600
Sevir.9G442100 Sevir.1G362700 Sevir.1G374100 Sevir.1G206500 Sevir.3G063200 Sevir.9G402500 Sevir.5G019000 Sevir.2G193000 Sevir.2G377700 Sevir.2G327200 Sevir.2G023100 Sevir.1G034900 Sevir.1G302100 Sevir.9G079000 Sevir.1G054600 Sevir.1G361700 Sevir.9G429700 Sevir.1G353900 Sevir.5G040600 Sevir.3G344000 Sevir.9G489100 Sevir.9G477600 Sevir.5G457100 Sevir.9G310700 Sevir.9G032000
Sevir.9G007600 Sevir.6G007400 Sevir.9G547200 Sevir.2G291500 Sevir.2G325700 Sevir.5G003400 Sevir.9G529600 Sevir.2G358800 Sevir.4G019000 Sevir.9G466100 Sevir.9G171200 Sevir.5G336100 Sevir.5G169900 Sevir.5G427900 Sevir.3G209400 Sevir.2G121300 Sevir.8G067100 Sevir.1G374000 Sevir.5G216500 Sevir.1G276400 Sevir.9G254700 Sevir.2G443500 Sevir.9G334900 Sevir.8G118900 Sevir.4G018000
Sevir.9G254500 Sevir.9G142200 Sevir.4G043400 Sevir.7G166100 Sevir.6G136600 Sevir.6G002300 Sevir.9G534200 Sevir.9G419500 Sevir.3G269600 Sevir.6G139000 Sevir.2G384100 Sevir.4G039800 Sevir.3G392100 Sevir.1G175900 Sevir.3G001800 Sevir.2G136900 Sevir.7G151900 Sevir.3G374200 Sevir.9G438400 Sevir.5G450300 Sevir.5G240100 Sevir.5G319600 Sevir.4G164300 Sevir.3G366500 Sevir.6G231300
Sevir.8G083600 Sevir.5G430100 Sevir.4G246000 Sevir.4G040400 Sevir.9G564900 Sevir.9G076800 Sevir.4G156600 Sevir.7G109000 Sevir.9G092100 Sevir.5G202700 Sevir.8G132700 Sevir.8G009500 Sevir.2G430000 Sevir.9G247200 Sevir.3G323200 Sevir.3G347000 Sevir.9G163500 Sevir.5G345200 Sevir.8G139100 Sevir.5G139900 Sevir.3G398100 Sevir.3G019900 Sevir.1G316800 Sevir.5G252200 Sevir.6G162200
Sevir.2G050500 Sevir.4G219800 Sevir.4G201500 Sevir.1G187600 Sevir.7G255400 Sevir.2G294000 Sevir.9G225200 Sevir.5G285800 Sevir.1G079200 Sevir.6G247200 Sevir.9G396200 Sevir.8G020700 Sevir.6G162700 Sevir.9G073100 Sevir.3G101000 Sevir.4G224900 Sevir.3G368300 Sevir.9G074700 Sevir.7G180700 Sevir.1G030900 Sevir.1G301700 Sevir.9G245100 Sevir.1G051800 Sevir.2G292100 Sevir.6G081400
Sevir.1G026500 Sevir.5G317200 Sevir.2G344600 Sevir.9G203700 Sevir.1G100900 Sevir.3G040200 Sevir.3G163700 Sevir.2G264100 Sevir.7G232900 Sevir.1G259000 Sevir.3G069300 Sevir.3G370800 Sevir.2G212300 Sevir.3G084600 Sevir.2G134400 Sevir.1G288100 Sevir.3G333500 Sevir.9G579500 Sevir.1G115900 Sevir.5G094800 Sevir.7G141500 Sevir.3G259900 Sevir.6G215900 Sevir.5G473500 Sevir.5G365600
Sevir.5G251800 Sevir.9G296900 Sevir.2G129300 Sevir.2G337200 Sevir.7G338300 Sevir.6G231100 Sevir.3G224900 Sevir.1G219400 Sevir.5G314400 Sevir.1G207700 Sevir.8G045200 Sevir.4G296800 Sevir.2G138900 Sevir.5G057300 Sevir.9G151800 Sevir.2G135000 Sevir.4G040700 Sevir.2G237100 Sevir.1G320400 Sevir.5G186300 Sevir.2G300700 Sevir.2G197100 Sevir.9G090300 Sevir.3G401000 Sevir.3G276500
Sevir.3G361400 Sevir.4G273100 Sevir.5G195500 Sevir.8G194200 Sevir.5G185800 Sevir.6G206100 Sevir.6G011700 Sevir.3G214700 Sevir.9G104000 Sevir.4G044900 Sevir.9G036600 Sevir.7G165500 Sevir.9G201700 Sevir.7G233900 Sevir.7G202300 Sevir.3G199700 Sevir.1G064500 Sevir.9G098400 Sevir.9G334700 Sevir.7G234600 Sevir.1G295500 Sevir.2G193800 Sevir.3G168200 Sevir.9G506800 Sevir.9G496900
Sevir.5G164800 Sevir.1G125900 Sevir.3G164600 Sevir.5G330300 Sevir.6G076600 Sevir.1G309600 Sevir.5G455400 Sevir.9G314700 Sevir.5G276300 Sevir.2G382000 Sevir.1G369600 Sevir.9G308000 Sevir.8G154700 Sevir.2G406400 Sevir.9G563800 Sevir.3G189200 Sevir.5G422400 Sevir.3G101200 Sevir.7G237500 Sevir.9G091800 Sevir.4G267900 Sevir.1G320600 Sevir.1G002000 Sevir.2G135400 Sevir.7G169600
Sevir.4G094100 Sevir.3G410200 Sevir.5G216100 Sevir.5G118000 Sevir.2G441800 Sevir.5G155300 Sevir.9G098500 Sevir.5G143000 Sevir.9G127100 Sevir.5G054700 Sevir.2G423200 Sevir.5G217900 Sevir.9G551000 Sevir.2G333200 Sevir.9G068100 Sevir.3G168000 Sevir.2G298900 Sevir.1G176400 Sevir.4G265000 Sevir.1G337300 Sevir.9G120300 Sevir.3G148500 Sevir.1G188400 Sevir.5G316500 Sevir.2G433700
Sevir.9G385700 Sevir.8G168900 Sevir.9G078400 Sevir.7G316800 Sevir.7G085800 Sevir.7G152400 Sevir.9G119600 Sevir.4G172100 Sevir.3G131500 Sevir.3G370900 Sevir.5G162800 Sevir.9G027500 Sevir.4G018700 Sevir.5G072300 Sevir.7G113900 Sevir.9G099200 Sevir.9G530500 Sevir.1G261500 Sevir.5G429500 Sevir.6G068300 Sevir.9G009200 Sevir.9G103200 Sevir.5G317800 Sevir.9G025700 Sevir.7G185900
Sevir.1G090500 Sevir.1G172400 Sevir.1G094200 Sevir.5G430800 Sevir.3G006800 Sevir.2G395600 Sevir.4G156700 Sevir.9G467200 Sevir.9G466200 Sevir.1G370800 Sevir.9G091000 Sevir.2G443400 Sevir.5G090400 Sevir.2G404100 Sevir.6G057500 Sevir.8G030400 Sevir.7G236700 Sevir.3G041900 Sevir.1G375900 Sevir.7G245800 Sevir.4G237600 Sevir.3G088600 Sevir.9G572200 Sevir.2G302100 Sevir.2G353900
Sevir.3G361800 Sevir.6G201400 Sevir.4G237800 Sevir.7G275900 Sevir.7G038000 Sevir.4G096400 Sevir.2G327300 Sevir.5G327600 Sevir.8G019600 Sevir.3G158200 Sevir.9G182500 Sevir.7G199800 Sevir.1G310000 Sevir.2G100000 Sevir.9G356500 Sevir.1G046700 Sevir.5G143400 Sevir.3G105500 Sevir.5G368100 Sevir.3G342100 Sevir.2G423300 Sevir.7G293800 Sevir.8G050600 Sevir.4G210700 Sevir.9G143500
Sevir.1G072200 Sevir.2G383800 Sevir.9G428400 Sevir.2G318300 Sevir.7G255800 Sevir.5G122800 Sevir.9G418600 Sevir.1G090900 Sevir.9G113800 Sevir.7G336300 Sevir.2G438200 Sevir.7G144100 Sevir.4G229000 Sevir.5G058500 Sevir.8G173600 Sevir.1G320800 Sevir.1G058000 Sevir.6G064300 Sevir.9G320100 Sevir.9G097800 Sevir.9G396000 Sevir.3G349000 Sevir.1G002100 Sevir.5G214800 Sevir.2G315700
Sevir.9G061700 Sevir.5G328600 Sevir.3G306000 Sevir.8G207800 Sevir.7G162600 Sevir.6G146200 Sevir.9G494000 Sevir.1G104100 Sevir.5G434900 Sevir.5G331500 Sevir.9G214000 Sevir.5G213900 Sevir.1G105900 Sevir.7G096500 Sevir.2G329800 Sevir.5G342800 Sevir.9G521000 Sevir.5G322400 Sevir.1G115800 Sevir.5G333000 Sevir.2G184100 Sevir.9G311800 Sevir.6G083400 Sevir.9G049000 Sevir.9G040200
Sevir.9G284800 Sevir.2G047500 Sevir.6G056000 Sevir.9G028300 Sevir.1G100700 Sevir.5G088500 Sevir.7G180200 Sevir.1G049200 Sevir.9G552200 Sevir.2G343500 Sevir.9G050000 Sevir.5G264700 Sevir.1G322500 Sevir.8G024200 Sevir.9G548100 Sevir.2G057800 Sevir.2G293900 Sevir.7G085500 Sevir.3G387800 Sevir.8G172300 Sevir.1G204000 Sevir.1G385500 Sevir.2G167100 Sevir.9G454800 Sevir.3G263600
Sevir.5G382400 Sevir.3G365600 Sevir.9G574300 Sevir.9G538300 Sevir.3G358900 Sevir.9G228400 Sevir.1G119800 Sevir.4G281600 Sevir.9G174100 Sevir.5G017500 Sevir.9G089700 Sevir.6G152900 Sevir.5G407600 Sevir.9G014400 Sevir.3G088800 Sevir.3G081500 Sevir.3G196800 Sevir.9G335100 Sevir.7G160100 Sevir.3G421000 Sevir.2G389400 Sevir.9G506200 Sevir.9G138400 Sevir.7G226200 Sevir.6G060400
Sevir.3G005300 Sevir.5G308700 Sevir.3G244500 Sevir.7G159300 Sevir.2G368500 Sevir.5G317300 Sevir.9G464900 Sevir.4G052500 Sevir.4G081600 Sevir.9G458200 Sevir.3G273700 Sevir.2G328100 Sevir.2G141900 Sevir.5G228400 Sevir.5G139700 Sevir.5G207000 Sevir.7G213200 Sevir.1G330700 Sevir.9G470600 Sevir.3G020000 Sevir.5G019200 Sevir.9G262000 Sevir.2G392500 Sevir.8G178000 Sevir.1G288600
Sevir.7G164400 Sevir.7G215600 Sevir.3G365500 Sevir.1G239900 Sevir.9G317600 Sevir.1G311100 Sevir.8G082000 Sevir.7G004600 Sevir.5G121500 Sevir.2G145600 Sevir.4G018200 Sevir.9G124500 Sevir.9G114200 Sevir.5G429800 Sevir.6G194000 Sevir.7G200600 Sevir.8G033900 Sevir.1G100000 Sevir.3G297400 Sevir.9G291200 Sevir.6G229300 Sevir.3G035500 Sevir.2G234100 Sevir.9G349700 Sevir.3G124500
Sevir.5G271400 Sevir.1G261700 Sevir.1G272200 Sevir.1G197300 Sevir.1G281400 Sevir.5G341400 Sevir.9G544700 Sevir.9G116700 Sevir.9G518100 Sevir.4G041800 Sevir.2G225900 Sevir.5G151100 Sevir.5G429900 Sevir.9G127200 Sevir.3G342700 Sevir.5G285700 Sevir.2G243100 Sevir.4G064500 Sevir.9G575700 Sevir.2G433600 Sevir.5G084300 Sevir.8G263000 Sevir.1G197700 Sevir.1G320700 Sevir.1G348300
Sevir.3G400100 Sevir.7G045000 Sevir.9G460300 Sevir.7G246600 Sevir.5G119000 Sevir.3G163600 Sevir.2G349200 Sevir.1G356800 Sevir.5G265900 Sevir.2G117300 Sevir.9G204800 Sevir.9G300600 Sevir.9G562200 Sevir.9G015000 Sevir.2G264000 Sevir.2G073700 Sevir.5G114500 Sevir.1G367800 Sevir.1G200800 Sevir.3G045400 Sevir.1G373700 Sevir.7G292800 Sevir.1G057000 Sevir.1G019800 Sevir.9G311300
Sevir.5G126000 Sevir.1G322600 Sevir.7G307600 Sevir.5G176900 Sevir.1G323600 Sevir.5G323900 Sevir.2G318600 Sevir.1G364900 Sevir.3G383100 Sevir.1G261800 Sevir.4G295900 Sevir.2G040300 Sevir.9G215900 Sevir.7G102000 Sevir.5G058300 Sevir.2G167000 Sevir.9G035800 Sevir.3G177700 Sevir.9G419000 Sevir.3G017700 Sevir.5G327500 Sevir.7G332700 Sevir.5G364500 Sevir.9G524100 Sevir.7G225200
Sevir.2G199400 Sevir.3G196400 Sevir.6G028900 Sevir.2G438100 Sevir.2G318700 Sevir.5G346300 Sevir.2G366400 Sevir.9G579400 Sevir.2G189000 Sevir.1G249700 Sevir.9G550900 Sevir.1G072600 Sevir.9G101000 Sevir.5G003300 Sevir.2G405000 Sevir.9G402800 Sevir.1G316300 Sevir.7G109100 Sevir.9G385500 Sevir.9G087100 Sevir.1G286800 Sevir.9G202400 Sevir.1G338500 Sevir.2G239000 Sevir.1G276700
Sevir.1G051100 Sevir.2G172900 Sevir.2G094800 Sevir.9G427700 Sevir.9G412500 Sevir.5G420700 Sevir.9G388700 Sevir.4G037200 Sevir.6G081800 Sevir.9G231400 Sevir.9G368200 Sevir.3G374100 Sevir.7G242500 Sevir.4G207100 Sevir.4G242400 Sevir.9G406500 Sevir.5G304800 Sevir.9G547000 Sevir.3G027200 Sevir.1G303100 Sevir.9G222400 Sevir.8G110200 Sevir.9G109100 Sevir.6G166800 Sevir.9G263400
Sevir.3G282700 Sevir.8G111000 Sevir.2G125500 Sevir.4G233500 Sevir.9G367300 Sevir.3G348900 Sevir.1G358700 Sevir.9G145500 Sevir.3G167400 Sevir.7G109800 Sevir.5G062200 Sevir.1G232800 Sevir.1G184300 Sevir.3G259700 Sevir.5G028200 Sevir.3G021500 Sevir.2G258000 Sevir.5G287600 Sevir.1G203000 Sevir.4G268900 Sevir.9G006400 Sevir.1G035500 Sevir.2G421700 Sevir.4G251500 Sevir.9G246300
Sevir.1G169900 Sevir.7G233000 Sevir.1G153200 Sevir.5G236600 Sevir.2G094700 Sevir.4G002500 Sevir.2G144600 Sevir.6G254600 Sevir.3G192400 Sevir.3G174200 Sevir.1G009100 Sevir.9G051200 Sevir.5G109300 Sevir.6G115100 Sevir.3G152800 Sevir.3G390200 Sevir.4G255400 Sevir.1G380600 Sevir.1G385300 Sevir.9G415300 Sevir.6G039300 Sevir.2G380300 Sevir.7G210600 Sevir.3G104500 Sevir.2G047100
Sevir.8G127400 Sevir.2G006800 Sevir.5G095800 Sevir.9G544100 Sevir.9G471400 Sevir.1G203100 Sevir.6G025800 Sevir.2G372500 Sevir.1G302200 Sevir.5G025500 Sevir.7G295000 Sevir.2G251200 Sevir.5G127400 Sevir.4G019100 Sevir.9G494200 Sevir.6G084100 Sevir.6G255100 Sevir.4G043000 Sevir.1G099400 Sevir.2G305200 Sevir.5G078200 Sevir.5G433000 Sevir.7G234000 Sevir.9G098700 Sevir.4G250500
Sevir.3G081400 Sevir.3G214500 Sevir.1G321500 Sevir.6G152700 Sevir.5G266900 Sevir.5G127800 Sevir.2G384000 Sevir.9G086100 Sevir.4G254500 Sevir.6G134200 Sevir.5G465700 Sevir.2G413900 Sevir.9G520300 Sevir.2G113700 Sevir.6G060600 Sevir.1G201800 Sevir.9G521800 Sevir.8G178100 Sevir.5G044700 Sevir.9G038300 Sevir.6G118900 Sevir.9G188100 Sevir.9G263100 Sevir.1G093500 Sevir.8G150000
Sevir.2G063000 Sevir.3G405600 Sevir.8G005800 Sevir.5G461400 Sevir.2G047000 Sevir.1G109600 Sevir.9G439100 Sevir.1G339800 Sevir.6G002400 Sevir.1G195300 Sevir.1G369500 Sevir.1G059600 Sevir.1G156200 Sevir.7G010000 Sevir.3G139200 Sevir.4G136300 Sevir.6G172100 Sevir.5G419700 Sevir.6G173700 Sevir.1G300200 Sevir.5G067000 Sevir.2G289400 Sevir.9G154200 Sevir.3G267800 Sevir.5G070700
Sevir.2G129200 Sevir.2G032200 Sevir.9G415400 Sevir.2G068700 Sevir.4G273200 Sevir.8G062400 Sevir.1G199600 Sevir.2G163700 Sevir.7G140400 Sevir.9G532100 Sevir.5G114300 Sevir.9G179100 Sevir.9G376000 Sevir.3G209800 Sevir.5G064000 Sevir.4G048600 Sevir.1G074100 Sevir.4G290600 Sevir.1G370500 Sevir.3G243900 Sevir.9G380700 Sevir.2G132700 Sevir.9G493600 Sevir.7G157000 Sevir.4G037100
Sevir.9G205900 Sevir.9G089800 Sevir.3G144200 Sevir.3G027300 Sevir.2G363400 Sevir.9G398000 Sevir.5G446800 Sevir.7G252000 Sevir.5G400600 Sevir.9G049200 Sevir.8G068100 Sevir.9G436400 Sevir.3G392300 Sevir.3G291200 Sevir.8G005400 Sevir.9G534300 Sevir.9G515500 Sevir.6G060500 Sevir.4G226500 Sevir.3G418500 Sevir.9G304200 Sevir.6G103400 Sevir.8G227200 Sevir.2G398000 Sevir.5G032600
Sevir.2G358400 Sevir.1G059000 Sevir.9G439200 Sevir.3G105400 Sevir.5G435000 Sevir.7G244400 Sevir.9G007500 Sevir.2G353500 Sevir.2G144700 Sevir.9G016900 Sevir.3G230800 Sevir.6G166400 Sevir.9G309400 Sevir.6G162800 Sevir.5G317100 Sevir.4G275000 Sevir.7G265000 Sevir.2G309600 Sevir.5G155200 Sevir.5G253800 Sevir.9G529200 Sevir.7G112100 Sevir.9G214500 Sevir.5G071300 Sevir.3G218600
Sevir.5G102300 Sevir.9G407800 Sevir.2G093100 Sevir.8G027200 Sevir.6G033400 Sevir.9G324100 Sevir.5G437000 Sevir.9G195400 Sevir.9G531000 Sevir.2G024200 Sevir.1G372400 Sevir.5G372900 Sevir.4G294200 Sevir.7G226700 Sevir.3G425900 Sevir.9G537400 Sevir.7G194600 Sevir.7G152000 Sevir.1G357600 Sevir.4G237100 Sevir.8G169100 Sevir.1G200400 Sevir.6G160500 Sevir.3G155900 Sevir.5G309700
Sevir.1G264500 Sevir.7G334400 Sevir.6G035200 Sevir.3G327800 Sevir.5G275100 Sevir.2G330100 Sevir.5G221100 Sevir.7G301900 Sevir.5G119200 Sevir.9G538100 Sevir.3G310400 Sevir.9G356400 Sevir.3G389600 Sevir.2G008300 Sevir.1G320200 Sevir.3G265500 Sevir.6G219800 Sevir.1G204100 Sevir.3G095400 Sevir.1G253400 Sevir.1G366200 Sevir.8G151700 Sevir.5G344500 Sevir.5G286600 Sevir.2G147200
Sevir.3G092100 Sevir.9G008000 Sevir.3G075700 Sevir.1G140600 Sevir.6G074800 Sevir.7G073400 Sevir.2G396200 Sevir.7G094600 Sevir.1G311200 Sevir.9G040600 Sevir.7G030000 Sevir.1G268100 Sevir.2G384400 Sevir.2G223200 Sevir.2G139600 Sevir.1G351200 Sevir.9G056000 Sevir.7G115900 Sevir.4G236800 Sevir.9G406800 Sevir.2G079000 Sevir.4G226400 Sevir.2G188800 Sevir.1G276800 Sevir.2G292200
Sevir.6G049300 Sevir.1G355200 Sevir.5G399300 Sevir.5G390800 Sevir.5G229300 Sevir.7G038100 Sevir.3G091700 Sevir.9G072000 Sevir.5G024400 Sevir.1G383500 Sevir.3G258000 Sevir.2G302200 Sevir.5G331100 Sevir.5G207400 Sevir.5G454200 Sevir.3G418800 Sevir.9G000300 Sevir.3G211500 Sevir.1G103500 Sevir.2G288200 Sevir.1G377500 Sevir.4G136200 Sevir.2G247600 Sevir.9G415500 Sevir.5G326600
Sevir.5G270900 Sevir.9G559100 Sevir.8G005000 Sevir.7G297500 Sevir.1G262000 Sevir.7G265600 Sevir.4G085600 Sevir.6G023400 Sevir.4G055800 Sevir.9G006800 Sevir.7G171200 Sevir.2G411500 Sevir.9G067400 Sevir.3G167900 Sevir.9G416600 Sevir.9G467700 Sevir.2G425400 Sevir.1G213800 Sevir.5G023100 Sevir.2G412000 Sevir.5G153300 Sevir.2G243200 Sevir.1G140500 Sevir.5G100600 Sevir.3G124800
Sevir.1G302600 Sevir.3G292200 Sevir.1G209800 Sevir.3G188300 Sevir.1G172300 Sevir.2G116900 Sevir.5G378500 Sevir.4G262200 Sevir.5G382900 Sevir.8G242900 Sevir.7G198500 Sevir.9G355100 Sevir.9G239500 Sevir.2G241500 Sevir.4G007000 Sevir.9G135300 Sevir.9G001700 Sevir.9G179600 Sevir.6G010500 Sevir.3G136900 Sevir.7G231800 Sevir.5G064700 Sevir.7G124200 Sevir.1G009700 Sevir.9G453500
Sevir.2G332300 Sevir.8G007100 Sevir.9G470500 Sevir.1G334900 Sevir.2G212800 Sevir.7G294100 Sevir.9G295300 Sevir.1G275900 Sevir.5G309000 Sevir.9G212100 Sevir.1G300000 Sevir.1G180600 Sevir.4G020600 Sevir.9G199300 Sevir.1G065300 Sevir.7G316400 Sevir.1G199400 Sevir.3G248800 Sevir.2G050200 Sevir.9G547600 Sevir.4G294700 Sevir.3G082600 Sevir.9G244100 Sevir.5G358000 Sevir.2G415200
Sevir.7G312600 Sevir.3G305100 Sevir.4G101500 Sevir.1G036900 Sevir.7G129500 Sevir.1G325600 Sevir.2G047600 Sevir.5G114000 Sevir.5G298900 Sevir.3G326100 Sevir.5G103000 Sevir.5G052100 Sevir.2G040700 Sevir.4G209800 Sevir.5G420500 Sevir.9G202100 Sevir.4G213000 Sevir.4G137000 Sevir.9G074900 Sevir.2G314400
